EMBL GEMs Microterricola viridarii ERGS5 02: Transport, Outer Membrane Porin
Organism: Microterricola viridarii ERGS5 02
48 reactions and 2 genes.
The model file names no subsystems; reactions are grouped by the subsystem or pathway that their identifiers have in BiGG, VMH, KEGG or MetaCyc, so a group may be only a fragment of its pathway.

1. 5-Dehydro-D-gluconate transport via diffusion (extracellular to periplasm) (5DGLCNtex)
   5-Dehydro-D-gluconate [extracellular space] <-> 5-Dehydro-D-gluconate [periplasm]

2. Alpha-ketoglutarate transport via diffusion (extracellular to periplasm) (AKGtex)
   2-Oxoglutarate [extracellular space] <-> 2-Oxoglutarate [periplasm]

3. AMP transport via diffusion (extracellular to periplasm) (AMPtex)
   AMP [extracellular space] <-> AMP [periplasm]

4. L-aspartate transport via diffusion (extracellular to periplasm) (ASPtex)
   L-Aspartate [extracellular space] <-> L-Aspartate [periplasm]

5. Calcium (Ca+2) transport via diffusion (extracellular to periplasm) (CA2tex), EC 3.6.3.8
   Calcium [extracellular space] <-> Calcium [periplasm]

6. Cadmium (Cd+2) transport via diffusion (extracellular to periplasm) (CD2tex)
   Cadmium [extracellular space] <-> Cadmium [periplasm]

7. L-Cysteinylglycine transport via diffusion (extracellular to periplasm) (CGLYtex)
   Cys-Gly [extracellular space] <-> Cys-Gly [periplasm]

8. CMP transport via diffusion (extracellular to periplasm) (CMPtex)
   CMP [extracellular space] <-> CMP [periplasm]

9. Cobalt (Co+2) transport via diffusion (extracellular to periplasm) (COBALT2tex)
   Co2+ [extracellular space] <-> Co2+ [periplasm]

10. Cyanate transport via diffusion (extracellular to periplasm) (CYNTtex)
   Cyanate [extracellular space] <-> Cyanate [periplasm]

11. D-Alanine transport via diffusion (extracellular to periplasm) (DALAtex)
   D-Alanine [extracellular space] <-> D-Alanine [periplasm]

12. DAMP transport via diffusion (extracellular to periplasm) (DAMPtex)
   DAMP [extracellular space] <-> DAMP [periplasm]

13. D-arabinose transport via diffusion (extracellular to periplasm) (DARBtex)
   D Arabinose [extracellular space] <-> D Arabinose [periplasm]
   Genes: WP_067229064.1 or WP_067231950.1

14. Decanoate transport via diffusion (extracellular to periplasm) (DCAtex)
   Decanoate (n-C10:0) [extracellular space] <-> Decanoate (n-C10:0) [periplasm]

15. DCMP transport via diffusion (extracellular to periplasm) (DCMPtex)
   DCMP [extracellular space] <-> DCMP [periplasm]

16. DGMP transport via diffusion (extracellular to periplasm) (DGMPtex)
   DGMP [extracellular space] <-> DGMP [periplasm]

17. Deoxyguanosine transport via diffusion (extracellular to periplasm) (DGSNtex)
   Deoxyguanosine [extracellular space] <-> Deoxyguanosine [periplasm]

18. Deoxyribose transport via diffusion extracellular to periplasm (DRIBtex)
   Deoxyribose [extracellular space] <-> Deoxyribose [periplasm]
   Genes: WP_067231950.1

19. DTMP transport via diffusion (extracellular to periplasm) (DTMPtex)
   DTMP [extracellular space] <-> DTMP [periplasm]

20. Fumarate transport via diffusion (extracellular to periplasm) (FUMtex)
   Fumarate [extracellular space] <-> Fumarate [periplasm]

21. Glucose transport via diffusion (extracellular to periplasm) (GLCtex)
   D-Glucose [extracellular space] <-> D-Glucose [periplasm]

22. GMP transport via diffusion (extracellular to periplasm) (GMPtex)
   GMP [extracellular space] <-> GMP [periplasm]

23. H2O transport via diffusion (extracellular to periplasm) (H2Otex)
   H2O [extracellular space] <-> H2O [periplasm]
   Genes: none (spontaneous)

24. 3-hydroxycinnamic acid transport via diffusion (extracellular to periplasm) (HCINNMtex)
   3-hydroxycinnamic acid [extracellular space] <-> 3-hydroxycinnamic acid [periplasm]

25. L-histidine transport via diffusion (extracellular to periplasm) (HIStex)
   L-Histidine [extracellular space] <-> L-Histidine [periplasm]

26. 3-(3-hydroxyphenyl)propionate transport via diffusion (extracellular to periplasm) (HPPPNtex)
   3-(3-hydroxy-phenyl)propionate [extracellular space] <-> 3-(3-hydroxy-phenyl)propionate [periplasm]

27. L-idonate transport via diffusion (extracellular to periplasm) (IDONtex)
   L-Idonate [extracellular space] <-> L-Idonate [periplasm]

28. IMP transport via diffusion (extracellular to periplasm) (IMPtex)
   IMP [extracellular space] <-> IMP [periplasm]

29. Magnesium (Mg+2) transport via diffusion (extracellular to periplasm) (MG2tex)
   Magnesium [extracellular space] <-> Magnesium [periplasm]

30. Ammonia transport via diffusion (extracellular to periplasm) (NH4tex)
   Ammonium [extracellular space] <-> Ammonium [periplasm]
   Genes: none (spontaneous)

31. Nickel transport via diffusion (extracellular to periplasm) (NI2tex)
   Nickel [extracellular space] <-> Nickel [periplasm]

32. Oxaloacetate transport via diffusion extracellular to periplasm (OAAtex), EC 5.3.2.2
   Oxaloacetate [extracellular space] <-> Oxaloacetate [periplasm]
   Genes: WP_067231950.1

33. Octanoate transport via diffusion (extracellular to periplasm) (OCTAtex)
   Octanoate (n-C8:0) [extracellular space] <-> Octanoate (n-C8:0) [periplasm]

34. L-Prolinylglycine transport via diffusion (extracellular to periplasm) (PROGLYtex)
   L-Prolinylglycine [extracellular space] <-> L-Prolinylglycine [periplasm]

35. L-proline transport via diffusion (extracellular to periplasm) (PROtex)
   L-Proline [extracellular space] <-> L-Proline [periplasm]

36. Putrescine transport via diffusion (extracellular to periplasm) (PTRCtex)
   Putrescine [extracellular space] <-> Putrescine [periplasm]

37. Raffinose transport transport via diffusion extracellular to periplasm (RAFFtex)
   Raffinose [extracellular space] <-> Raffinose [periplasm]
   Genes: WP_067229064.1 or WP_067231950.1

38. Ribose transport via diffusion (extracellular to periplasm) (RIBtex)
   D-Ribose [extracellular space] <-> D-Ribose [periplasm]

39. Salicin transport transport via diffusion extracellular to periplasm (SALCNtex)
   Salicin [extracellular space] <-> Salicin [periplasm]
   Genes: WP_067229064.1 or WP_067231950.1

40. L-serine transport via diffusion (extracellular to periplasm) (SERtex)
   L-Serine [extracellular space] <-> L-Serine [periplasm]

41. Shikimate transport via diffusion (extracellular to periplasm) (SKMtex)
   Shikimate [extracellular space] <-> Shikimate [periplasm]

42. Spermidine transport via diffusion (extracellular to periplasm) (SPMDtex)
   Spermidine [extracellular space] <-> Spermidine [periplasm]

43. Tetrathionate transport via diffusion extracellular to periplasm (TETtex)
   Tetrathionate [extracellular space] <-> Tetrathionate [periplasm]
   Genes: WP_067231950.1

44. L-threonine transport via diffusion (extracellular to periplasm) (THRtex)
   L-Threonine [extracellular space] <-> L-Threonine [periplasm]

45. Thiosulfate transport via diffusion (extracellular to periplasm) (TSULtex)
   Thiosulfate [extracellular space] <-> Thiosulfate [periplasm]

46. UMP transport via diffusion (extracellular to periplasm) (UMPtex)
   UMP [extracellular space] <-> UMP [periplasm]

47. Uracil transport via diffusion (extracellular to periplasm) (URAtex)
   Uracil [extracellular space] <-> Uracil [periplasm]

48. XMP transport via diffusion (extracellular to periplasm) (XMPtex)
   Xanthosine 5'-phosphate [extracellular space] <-> Xanthosine 5'-phosphate [periplasm]